Organism: Gluconacetobacter diazotrophicus PA1 5 ATCC 49037, genome GCF_000021325.1 (Alphaproteobacteria); 9 of 11 orthologous groups of one pathway present.

- Gdh, Glucose 1-dehydrogenase (COG1063; EC 1.1.1.47): GDIA_RS09645 (WP_012554035.1, 349 aa), GDIA_RS11195 (WP_012554202.1, 343 aa), GDIA_RS14345 (WP_012554625.1, 389 aa), GDIA_RS16210 (WP_012227500.1, 346 aa)
  (1) D-glucose + NADP(+) = D-glucono-1,5-lactone + NADPH + H(+). (2) D-glucose + NAD(+) = D-glucono-1,5-lactone + NADH + H(+)
- Gld, Glucose 1-dehydrogenase (COG2303; EC 1.1.5.9): GDIA_RS05775 (WP_012223641.1, 552 aa), GDIA_RS05795 (WP_012223637.1, 594 aa), GDIA_RS11210 (WP_012224905.1, 531 aa), GDIA_RS19690 (WP_244455141.1, 273 aa)
  a quinone + D-glucose = D-glucono-1,5-lactone + a quinol
- Gnl, Gluconolactonase (COG3386; EC 3.1.1.17): GDIA_RS02025 (WP_043459145.1, 301 aa), GDIA_RS05765 (WP_012223643.1, 409 aa), GDIA_RS07010 (WP_012553759.1, 374 aa), GDIA_RS08940 (WP_012553967.1, 383 aa), GDIA_RS19680 (WP_049762922.1, 89 aa)
  D-glucono-1,5-lactone + H2O = D-gluconate + H(+)
- GntK, Gluconate kinase (COG3265; EC 2.7.1.12): GDIA_RS11885 (WP_012222552.1, 182 aa), GDIA_RS16325 (WP_231854135.1, 202 aa)
  D-gluconate + ATP = 6-phospho-D-gluconate + ADP + H(+)
- GntF, Gluconate kinase (COG1070; EC 2.7.1.12): GDIA_RS04200 (WP_012553388.1, 492 aa), GDIA_RS11010 (WP_012554184.1, 515 aa), GDIA_RS11025 (WP_012554187.1, 424 aa)
  D-gluconate + ATP = 6-phospho-D-gluconate + ADP + H(+)
- Gad, Gluconate dehydratase (COG4948; EC 4.2.1.39): GDIA_RS01985 (WP_012553100.1, 382 aa), GDIA_RS04325 (WP_012553404.1, 426 aa)
  D-gluconate = 2-dehydro-3-deoxy-D-gluconate + H2O
- CutA, Glyceraldehyde dehydrogenase large chain (COG1529; EC 1.2.99.8): GDIA_RS00080 (WP_012225306.1, 715 aa), GDIA_RS15470 (WP_012554745.1, 774 aa)
  D-glyceraldehyde + A + H2O = (R)-glycerate + AH2 + H(+)
- CutC, Glyceraldehyde dehydrogenase small chain (COG2080; EC 1.2.99.8): GDIA_RS00075 (WP_012225304.1, 151 aa), GDIA_RS15475 (WP_012554746.1, 157 aa)
  D-glyceraldehyde + A + H2O = (R)-glycerate + AH2 + H(+)
- GarK, Glycerate 2-kinase (COG1929; EC 2.7.1.165): GDIA_RS06885 (WP_012553748.1, 379 aa)
  (R)-glycerate + ATP = (2R)-2-phosphoglycerate + ADP + H(+)
Not found in this genome: CutB (COG1319), GckA (COG2379)

Pathway or system: Non-phosphorylated Entner-Doudoroff pathway.
